Cell wall biosynthesis in Bacillus cereus subsp cytotoxis NVH 391 98
Subsystem of AGORA2 Bacillus cereus subsp cytotoxis NVH 391 98, a genome-scale metabolic model of Bacillus cereus subsp cytotoxis NVH 391 98, version 2.01. It holds 81 reactions and 40 genes.

1. dTDP-4-amino-4,6-dideoxy-D-glucose ammonia-lyase(dTDP-3-oxo-4,6-dideoxy-D-glucose-forming) (ADDGAL)
   dTDP-4-amino-4,6-dideoxy-D-galactose ⇌ dTDP-3-oxo-4,6-dideoxy-D-glucose + Ammonium  (cytosol)
   Genes: BCER98_RS10455 or BCER98_RS10455

2. R07384 (CDPEAS)
   CMP + 2 H+ + Plasmenylethanolamine ⇌ 1-Alkenyl-2-acylglycerol + CDP-ethanolamine(1-)  (cytosol)
   Genes: mraY or mraY

3. Plasmenylethanolamine ethanolamine phosphohydrolase (PLASMETHAPH)
   H2O + Plasmenylethanolamine ⇌ 1-Alkenyl-2-acylglycerol + O-phosphonatoethanaminium(1-)  (cytosol)
   Genes: cerA

4. CDP-glycerol polyglycerophosphate glycerophosphotransferase (CDPGLYCGPT)
   N-Acetyl-beta-D-mannosaminyl-1,4-N-acetyl-D- glucosaminyldiphosphoundecaprenol + 45 CDPglycerol ⇌ 45 CMP + 45 H+ + Prenol-45n teichoic acid  (cytosol)

5. D-alanine-polyphosphoribitol ligase (ALAPGPL)
   45 D-alanine + 45 ATP + Prenol-45n teichoic acid → 45 AMP + 45 H2O + 45 Diphosphate + Prenol-45n teichoic acid-alanine substituted  (cytosol)
   Genes: dltA and (dltC or dltC) and dltB and dltD

6. Teichoic acid D-alanine substituted export (TECAAE)
   Peptidoglycan polymer (n-1 subunits) + Prenol-45n teichoic acid-alanine substituted ⇌ glycerol teichoic acid (n=45), linked, D-ala substituted + Undecaprenyl phosphate  (cytosol)

7. UDP-N-acetylglucosamine:undecaprenylphosphate N-acetylglucosamine -1-phosphate transferase (ACGAMT), EC 2.7.8.33
   UDP-N-acetyl-alpha-D-glucosamine(2-) + Undecaprenyl phosphate → UMP + Undecaprenyl diphospho N-acetyl-glucosamine  (cytosol)
   Genes: BCER98_RS18910

8. Minor teichoic acid synthesis (n=30) (TECA4S)
   H2O + 30 UDP-N-acetyl-D-galactosamine(2-) + 30 UDPglucose ⇌ minor teichoic acid (acetylgalactosamine glucose phosphate, n=30) + 30 UDP + 30 UMP  (cytosol)

9. phospho-N-acetylmuramoyl-pentapeptide-transferase (gamma-glutamate) (PAPPT2), EC 2.7.8.13
   UDP-N-acetylmuramoyl-L-alanyl-gamma-D-glutamyl-L-lysyl-D-alanyl-D-alanine + Undecaprenyl phosphate → Undecaprenyl-diphospho-N-acetylmuramoyl-L-alanyl-gamma-D-glutamyl-L-lysyl-D-alanyl-D-alanine + UMP  (cytosol)
   Genes: mraY or mraY

10. UDP-N-acetylglucosamine-N-acetylmuramyl-(pentapeptide)pyrophosphoryl-undecaprenol N-acetylglucosamine transferase (UAGPT2), EC 2.4.1.227
   Undecaprenyl-diphospho-N-acetylmuramoyl-L-alanyl-gamma-D-glutamyl-L-lysyl-D-alanyl-D-alanine + UDP-N-acetyl-alpha-D-glucosamine(2-) → H+ + Undecaprenyl-diphospho-N-acetylmuramoyl-(N-acetylglucosamine)-L-alanyl-gamma-D-glutamyl-L-lysyl-D-alanyl-D-alanine + UDP  (cytosol)
   Genes: murG or murG

11. glutamine synthetase (uaaGgla) (GLNSP2), EC 6.3.1.2
   ATP + Ammonium + Undecaprenyl-diphospho-N-acetylmuramoyl-(N-acetylglucosamine)-L-alanyl-gamma-D-glutamyl-L-lysyl-D-alanyl-D-alanine → ADP + H+ + phosphate + Undecaprenyl-diphospho-N-acetylmuramoyl-(N-acetylglucosamine)-L-alanyl-D-isoglutaminyl-L-lysyl-D-alanyl-D-alanine  (cytosol)
   Genes: glnA

12. phospho-N-acetylmuramoyl-pentapeptide-transferase (meso-2,6-diaminopimelate) (PAPPT3), EC 2.7.8.13
   Undecaprenyl phosphate + UDP-N-acetylmuramoyl-L-alanyl-D-glutamyl-meso-2,6-diaminopimeloyl-D-alanyl-D-alanine → Undecaprenyl-diphospho-N-acetylmuramoyl-L-alanyl-D-glutamyl-meso-2,6-diaminopimeloyl-D-alanyl-D-alanine + UMP  (cytosol)
   Genes: mraY or mraY

13. UDP-N-acetylglucosamine-N-acetylmuramyl-(pentapeptide)pyrophosphoryl-undecaprenol N-acetylglucosamine transferase (UAGPT3), EC 2.4.1.227
   UDP-N-acetyl-alpha-D-glucosamine(2-) + Undecaprenyl-diphospho-N-acetylmuramoyl-L-alanyl-D-glutamyl-meso-2,6-diaminopimeloyl-D-alanyl-D-alanine → H+ + Undecaprenyl-diphospho-N-acetylmuramoyl-(N-acetylglucosamine)-L-ala-D-glu-meso-2,6-diaminopimeloyl-D-ala-D-ala + UDP  (cytosol)
   Genes: murG or murG

14. glutamine synthetase (uaagmda) (GLNSP3), EC 6.3.1.2
   ATP + Ammonium + Undecaprenyl-diphospho-N-acetylmuramoyl-(N-acetylglucosamine)-L-ala-D-glu-meso-2,6-diaminopimeloyl-D-ala-D-ala → ADP + H+ + phosphate + Undecaprenyl-diphospho-N-acetylmuramoyl-(N-acetylglucosamine)-L-alanyl-D-glutaminyl-meso-2,6-diaminopimeloyl-D-alanyl-D-alanine  (cytosol)
   Genes: glnA

15. Peptidoglycan subunit synthesis (PEPGLY)
   Peptidoglycan polymer (n-1 subunits) + H+ + Undecaprenyl-diphospho-N-acetylmuramoyl-(N-acetylglucosamine)-L-ala-D-glu-meso-2,6-diaminopimeloyl-D-ala-D-ala → Peptidoglycan polymer (n subunits) + CO2 + Undecaprenyl diphosphate  (cytosol)
   Genes: BCER98_RS06335 or BCER98_RS04570 or BCER98_RS08930 or BCER98_RS19595 or BCER98_RS06780

16. undecaprenyl-diphosphatase (UDCPDP), EC 3.6.1.27
   H2O + Undecaprenyl diphosphate → H+ + phosphate + Undecaprenyl phosphate  (cytosol)
   Genes: BCER98_RS10510 or uppP or BCER98_RS08890 or BCER98_RS03220 or uppP

17. Teichoic acid glucose substituted export (TECAGE)
   Peptidoglycan polymer (n-1 subunits) + Prenol-45n teichoic acid-glucose substituted ⇌ glycerol teichoic acid (n=45), linked, glucose substituted + Undecaprenyl phosphate  (cytosol)

18. Teichoic acid unsubstituted export (TECAUE)
   Peptidoglycan polymer (n-1 subunits) + Prenol-45n teichoic acid ⇌ glycerol teichoic acid (n=45), linked, unsubstituted + Undecaprenyl phosphate  (cytosol)

19. Polyglycerol-phosphate alpha-glucosyltransferase (PGPGT)
   Prenol-45n teichoic acid + 45 UDPglucose ⇌ 45 H+ + Prenol-45n teichoic acid-glucose substituted + 45 UDP  (cytosol)
   Genes: BCER98_RS19810

20. Ethanolamine ammonia-lyase (ETHAAL), EC 4.3.1.7
   Ethanolamine → Acetaldehyde + Ammonium  (cytosol)
   Genes: purB or purB

21. glucosamine-1-phosphate N-acetyltransferase (G1PACT), EC 2.3.1.157
   Acetyl-CoA + D-Glucosamine 1-phosphate → N-Acetyl-D-glucosamine 1-phosphate + CoA + H+  (cytosol)
   Genes: 315749.4.44_5_4.peg

22. glutamine synthetase (uaaAgld) (GLNSP1), EC 6.3.1.2
   ATP + Ammonium + Undecaprenyl-diphospho-N-acetylmuramoyl-(N-acetylglucosamine)-L-alanyl-D-glutamyl-L-lysyl-D-alanyl-D-alanine → ADP + H+ + phosphate + Undecaprenyl-diphospho-N-acetylmuramoyl-(N-acetylglucosamine)-L-alanyl-D-glutaminyl-L-lysyl-D-alanyl-D-alanine  (cytosol)
   Genes: glnA

23. Hexadecanoyl(palmitoyl)-glycerol-3-phosphate O-acyltransferase (HDG3PACT)
   Glycerol 3-phosphate + fa6coa,Iso-C16:0 CoA Isohexadecanoyl-CoA ⇌ 1-hexadecanoyl-sn-glycerol 3-phosphate + CoA  (cytosol)
   Genes: plsY or (plsY and plsX)

24. isoheptadecanoyl-UDP-glucosyltransferase (monoglucosyl) (IHDUDPMG)
   1,2-Diisoheptadecanoyl-sn-glycerol + UDPglucose ⇌ H+ + Monoglucosyl-1,2 diisoheptadecanoylglycerol + UDP  (cytosol)
   Genes: BCER98_RS08880 or BCER98_RS02465

25. isoheptadecanoyl-UDP-glucosyltransferase (diglucosyl) (IHDUDPG)
   Monoglucosyl-1,2 diisoheptadecanoylglycerol + UDPglucose ⇌ Diglucosyl-1,2 diisoheptadecanoylglycerol + H+ + UDP  (cytosol)
   Genes: BCER98_RS02465 or BCER98_RS08880

26. isoheptadecanoyl-lipoteichoic acid synthesis (n=24), linked, unsubstituted (TECA1SI17), EC 2.7.8.12
   24 CDPglycerol + Diglucosyl-1,2 diisoheptadecanoylglycerol ⇌ 24 CMP + 24 H+ + Isoheptadecanoyllipoteichoic acid (n=24), linked, unsubstituted  (cytosol)

27. Isoheptadecanoyl-lipoteichoic acid synthesis n=24 linked glucose substituted (TECA2SI17)
   Isoheptadecanoyllipoteichoic acid (n=24), linked, unsubstituted + 24 UDPglucose ⇌ 24 H+ + Isoheptadecanoyllipoteichoic acid (n=24), linked, glucose substituted + 24 UDP  (cytosol)
   Genes: BCER98_RS19810

28. Isoheptadecanoyl-lipoteichoic acid synthesis n=24 unlinked D-alanine substituted (TECA3SI17)
   24 D-alanine + 24 ATP + Isoheptadecanoyllipoteichoic acid (n=24), linked, unsubstituted → 24 AMP + 24 H2O + Isoheptadecanoyllipoteichoic acid (n=24), linked, D-alanine substituted + 24 Diphosphate  (cytosol)
   Genes: dltD

29. isoheptadecanoyl-lipoteichoic acid synthesis (n=24), linked, N-acetylglucosamine substituted (TECA5SI17), EC 2.7.8.-
   Isoheptadecanoyllipoteichoic acid (n=24), linked, unsubstituted + 24 UDP-N-acetyl-alpha-D-glucosamine(2-) ⇌ 24 H+ + Isoheptadecanoyllipoteichoic acid (n=24), linked, N-acetyl-D-glucosamine + 24 UDP  (cytosol)
   Genes: BCER98_RS18910

30. isopentadecanoyl-UDP-glucosyltransferase (monoglucosyl) (IPDUDPMG)
   1,2-Diisopentadecanoyl-sn-glycerol + UDPglucose ⇌ H+ + Monoglucosyl-1,2 diisopentadecanoylglycerol + UDP  (cytosol)
   Genes: BCER98_RS02465 or BCER98_RS08880

31. isopentadecanoyl-UDP-glucosyltransferase (diglucosyl) (IPDUDPG)
   Monoglucosyl-1,2 diisopentadecanoylglycerol + UDPglucose ⇌ Diglucosyl-1,2 diisopentadecanoylglycerol + H+ + UDP  (cytosol)
   Genes: BCER98_RS08880 or BCER98_RS02465

32. isotetradecanoyl-UDP-glucosyltransferase (monoglucosyl) (ITDUDPMG)
   1,2-Diisotetradecanoyl-sn-glycerol + UDPglucose ⇌ H+ + Monoglucosyl-1,2 diisotetradecanoylglycerol + UDP  (cytosol)
   Genes: BCER98_RS02465 or BCER98_RS08880

33. isotetradecanoyl-UDP-glucosyltransferase (diglucosyl) (ITDUDPG)
   Monoglucosyl-1,2 diisotetradecanoylglycerol + UDPglucose ⇌ Diglucosyl-1,2 diisotetradecanoylglycerol + H+ + UDP  (cytosol)
   Genes: BCER98_RS08880 or BCER98_RS02465

34. isohexadecanoyl-UDP-glucosyltransferase (monoglucosyl) (IXDUDPMG)
   1,2-Diisohexadecanoyl-sn-glycerol + UDPglucose ⇌ H+ + Monoglucosyl-1,2 diisohexadecanoylglycerol + UDP  (cytosol)
   Genes: BCER98_RS08880 or BCER98_RS02465

35. isohexadecanoyl-UDP-glucosyltransferase (diglucosyl) (IXDUDPG)
   Monoglucosyl-1,2 diisohexadecanoylglycerol + UDPglucose ⇌ Diglucosyl-1,2 diisohexadecanoylglycerol + H+ + UDP  (cytosol)
   Genes: BCER98_RS08880 or BCER98_RS02465

36. Myristoyl-UDP-glucosyltransferase monoglucosyl (MUDPMGT)
   1,2-Diacyl-sn-glycerol (ditetradecanoyl, n-C14:0) + UDPglucose ⇌ H+ + Monoglucosyl-1,2 dimyristoylglycerol + UDP  (cytosol)
   Genes: BCER98_RS08880 or BCER98_RS02465

37. Myristoyl-UDP-glucosyltransferase diglucosyl (MUDPDGT)
   Monoglucosyl-1,2 dimyristoylglycerol + UDPglucose ⇌ Diglucosyl-1,2 dimyristoylglycerol + H+ + UDP  (cytosol)
   Genes: BCER98_RS02465 or BCER98_RS08880

38. dTDP-4-oxo-2,6-dideoxy-D-glucose 3,5-epimerase (ODDOGE)
   dTDP-4-oxo-2,6-dideoxy-D-glucose ⇌ dTDP-4-oxo-2,6-dideoxy-L-mannose  (cytosol)
   Genes: BCER98_RS10615

39. dTDP-4-oxo-2,6-dideoxy-L-glucose epimerase (ODOGE)
   dTDP-4-oxo-2,6-dideoxy-alpha-D-glucose ⇌ dTDP-4-oxo-2,6-dideoxy-L-glucose  (cytosol)
   Genes: BCER98_RS10615

40. phosphoglucosamine mutase (PGAMT), EC 5.4.2.10
   D-Glucosamine 1-phosphate ⇌ D-Glucosamine 6-phosphate  (cytosol)
   Genes: 315749.4.151_3.peg

41. Palmitoyl-UDP-glucosyltransferase monoglucosyl (PUDPMGT)
   1,2-Diacyl-sn-glycerol (dihexadecanoyl, n-C16:0) + UDPglucose ⇌ H+ + Monoglucosyl-1,2 dipalmitoylglycerol + UDP  (cytosol)
   Genes: BCER98_RS02465 or BCER98_RS08880

42. Palmitoyl-UDP-glucosyltransferase diglucosyl (PUDPDGT)
   Monoglucosyl-1,2 dipalmitoylglycerol + UDPglucose ⇌ Diglucosyl-1,2 dipalmitoylglycerol + H+ + UDP  (cytosol)
   Genes: BCER98_RS08880 or BCER98_RS02465

43. Stearoyl-glycerol-3-phosphate O-acyltransferase (SGAT)
   Glycerol 3-phosphate + Stearoyl-CoA (n-C18:0CoA) → 1-octadecanoyl-sn-glycerol 3-phosphate + CoA  (cytosol)
   Genes: plsY or (plsY and plsX)

44. Stearoyl-UDP-glucosyltransferase monoglucosyl (SUDPMGT)
   1,2-Diacyl-sn-glycerol (dioctadecanoyl, n-C18:0) + UDPglucose → H+ + Monoglucosyl-1,2 distearoylglycerol + UDP  (cytosol)
   Genes: BCER98_RS08880 or BCER98_RS02465

45. Stearoyl-UDP-glucosyltransferase diglucosyl (SUDPDGT)
   Monoglucosyl-1,2 distearoylglycerol + UDPglucose → Diglucosyl-1,2 distearoylglycerol + H+ + UDP  (cytosol)
   Genes: BCER98_RS08880 or BCER98_RS02465

46. stearoyl-lipoteichoic acid synthesis (n=24), linked, unsubstituted (TECA1S180), EC 2.7.8.12
   24 CDPglycerol + Diglucosyl-1,2 distearoylglycerol ⇌ 24 CMP + 24 H+ + Stearoyllipoteichoic acid (n=24), linked, unsubstituted  (cytosol)

47. Stearoyl-lipoteichoic acsd synthesis n=24 linked glucose substituted (TECA2S180)
   Stearoyllipoteichoic acid (n=24), linked, unsubstituted + 24 UDPglucose ⇌ 24 H+ + Stearoyllipoteichoic acid (n=24), linked, glucose substituted + 24 UDP  (cytosol)
   Genes: BCER98_RS19810

48. Stearoyl-lipoteichoic acid synthesis n=24 unlinked D-alanine substituted (TECA3S180)
   24 D-alanine + 24 ATP + Stearoyllipoteichoic acid (n=24), linked, unsubstituted → 24 AMP + 24 H2O + 24 Diphosphate + Stearoyllipoteichoic acid (n=24), linked, D-alanine substituted  (cytosol)
   Genes: dltD

49. stearoyl-lipoteichoic acid synthesis (n=24), linked, N-acetylglucosamine substituted (TECA5S180), EC 2.7.8.-
   Stearoyllipoteichoic acid (n=24), linked, unsubstituted + 24 UDP-N-acetyl-alpha-D-glucosamine(2-) ⇌ 24 H+ + Stearoyllipoteichoic acid (n=24), linked, N-acetyl-D-glucosamine + 24 UDP  (cytosol)
   Genes: BCER98_RS18910

50. Tetradecanoyl-CoA(myristoyl)-glycerol-3-phosphate O-acyltransferase (TDG3PACT)
   Glycerol 3-phosphate + Tetradecanoyl-CoA (n-C14:0CoA) ⇌ 1-tetradecanoyl-sn-glycerol 3-phosphate + CoA  (cytosol)
   Genes: plsY or (plsY and plsX)

51. DTDP-4-Dehydrorhamnose 3, 5-Epimerase (TDPDRE), EC 5.1.3.13
   dTDP-4-dehydro-6-deoxy-alpha-D-glucose(2-) → dTDP-4-dehydro-6-deoxy-L-mannose(2-)  (cytosol)
   Genes: rfbC or rfbC

52. anteisoheptadecanoyl-lipoteichoic acid synthesis (n=24), linked, unsubstituted (TECA1SAI17), EC 2.7.8.12
   24 CDPglycerol + Diglucosyl-1,2 dianteisoheptadecanoylglycerol ⇌ Anteisoheptadecanoyllipoteichoic acid (n=24), linked, unsubstituted + 24 CMP + 24 H+  (cytosol)

53. Anteisoheptadecanoyl-lipoteichoic acid synthesis n=24 linked glucose substituted (TECA2SAI17)
   Anteisoheptadecanoyllipoteichoic acid (n=24), linked, unsubstituted + 24 UDPglucose ⇌ Anteisoheptadecanoyllipoteichoic acid (n=24), linked, glucose substituted + 24 H+ + 24 UDP  (cytosol)
   Genes: BCER98_RS19810

54. Anteisoheptadecanoyl-lipoteichoic acid synthesis n=24 unlinked D-alanine substituted (TECA3SAI17)
   Anteisoheptadecanoyllipoteichoic acid (n=24), linked, unsubstituted + 24 D-alanine + 24 ATP → Anteisoheptadecanoyllipoteichoic acid (n=24), linked, D-alanine substituted + 24 AMP + 24 H2O + 24 Diphosphate  (cytosol)
   Genes: dltD

55. anteisoheptadecanoyl-lipoteichoic acid synthesis (n=24), linked, N-acetylglucosamine substituted (TECA5SAI17), EC 2.7.8.-
   Anteisoheptadecanoyllipoteichoic acid (n=24), linked, unsubstituted + 24 UDP-N-acetyl-alpha-D-glucosamine(2-) ⇌ Anteisoheptadecanoyllipoteichoic acid (n=24), linked, N-acetyl-D-glucosamine + 24 H+ + 24 UDP  (cytosol)
   Genes: BCER98_RS18910

56. Myristoyl-lipoteichoic acid synthesis n=24 linked glucose substituted (TECA2S140)
   Myristoyllipoteichoic acid (n=24), linked, unsubstituted + 24 UDPglucose ⇌ 24 H+ + Myristoyllipoteichoic acid (n=24), linked, glucose substituted + 24 UDP  (cytosol)
   Genes: BCER98_RS19810

57. Palmitoyl-lipoteichoic acid synthesis n=24 linked glucose substituted (TECA2S160)
   Palmitoyllipoteichoic acid (n=24), linked, unsubstituted + 24 UDPglucose ⇌ 24 H+ + Palmitoyllipoteichoic acid (n=24), linked, glucose substituted + 24 UDP  (cytosol)
   Genes: BCER98_RS19810

58. Anteisopentadecanoyl-lipoteichoic acid synthesis n=24 linked glucose substituted (TECA2SAI15)
   Anteisopentadecanoyllipoteichoic acid (n=24), linked, unsubstituted + 24 UDPglucose ⇌ Anteisopentadecanoyllipoteichoic acid (n=24), linked, glucose substituted + 24 H+ + 24 UDP  (cytosol)
   Genes: BCER98_RS19810

59. Isotetradecanoyl-lipoteichoic acid synthesis n=24 linked glucose substituted (TECA2SI14)
   Isotetradecanoyllipoteichoic acid (n=24), linked, unsubstituted + 24 UDPglucose ⇌ 24 H+ + Isotetradecanoyllipoteichoic acid (n=24), linked, glucose substituted + 24 UDP  (cytosol)
   Genes: BCER98_RS19810

60. Isopentadecanoyl-lipoteichoic acid synthesis n=24 linked glucose substituted (TECA2SI15)
   Isopentadecanoyllipoteichoic acid (n=24), linked, unsubstituted + 24 UDPglucose ⇌ 24 H+ + Isopentadecanoyllipoteichoic acid (n=24), linked, glucose substituted + 24 UDP  (cytosol)
   Genes: BCER98_RS19810

61. Isohexadecanoyl-lipoteichoic acid synthesis n=24 linked glucose substituted (TECA2SI16)
   Isohexadecanoyllipoteichoic acid (n=24), linked, unsubstituted + 24 UDPglucose ⇌ 24 H+ + Isohexadecanoyllipoteichoic acid (n=24), linked, glucose substituted + 24 UDP  (cytosol)
   Genes: BCER98_RS19810

62. Myristoyl-lipoteichoic acid synthesis n=24 unlinked D-alanine substituted (TECA3S140)
   24 D-alanine + 24 ATP + Myristoyllipoteichoic acid (n=24), linked, unsubstituted → 24 AMP + 24 H2O + Myristoyllipoteichoic acid (n=24), linked, D-alanine substituted + 24 Diphosphate  (cytosol)
   Genes: dltD

63. Palmitoyl-lipoteichoic acid synthesis n=24 unlinked D-alanine substituted (TECA3S160)
   24 D-alanine + 24 ATP + Palmitoyllipoteichoic acid (n=24), linked, unsubstituted → 24 AMP + 24 H2O + Palmitoyllipoteichoic acid (n=24), linked, D-alanine substituted + 24 Diphosphate  (cytosol)
   Genes: dltD

64. Anteisopentadecanoyl-lipoteichoic acid synthesis n=24 unlinked D-alanine substituted (TECA3SAI15)
   Anteisopentadecanoyllipoteichoic acid (n=24), linked, unsubstituted + 24 D-alanine + 24 ATP → Anteisopentadecanoyllipoteichoic acid (n=24), linked, D-alanine substituted + 24 AMP + 24 H2O + 24 Diphosphate  (cytosol)
   Genes: dltD

65. Isotetradecanoyl-lipoteichoic acid synthesis n=24 unlinked D-alanine substituted (TECA3SI14)
   24 D-alanine + 24 ATP + Isotetradecanoyllipoteichoic acid (n=24), linked, unsubstituted → 24 AMP + 24 H2O + Isotetradecanoyllipoteichoic acid (n=24), linked, D-alanine substituted + 24 Diphosphate  (cytosol)
   Genes: dltD

66. Isopentadecanoyl-lipoteichoic acid synthesis n=24 unlinked D-alanine substituted (TECA3SI15)
   24 D-alanine + 24 ATP + Isopentadecanoyllipoteichoic acid (n=24), linked, unsubstituted → 24 AMP + 24 H2O + Isopentadecanoyllipoteichoic acid (n=24), linked, D-alanine substituted + 24 Diphosphate  (cytosol)
   Genes: dltD

67. Isohexadecanoyl-lipoteichoic acid synthesis n=24 unlinked D-alanine substituted (TECA3SI16)
   24 D-alanine + 24 ATP + Isohexadecanoyllipoteichoic acid (n=24), linked, unsubstituted → 24 AMP + 24 H2O + Isohexadecanoyllipoteichoic acid (n=24), linked, D-alanine substituted + 24 Diphosphate  (cytosol)
   Genes: dltD

68. myristoyl-lipoteichoic acid synthesis (n=24), linked, N-acetylglucosamine substituted (TECA5S140), EC 2.7.8.-
   Myristoyllipoteichoic acid (n=24), linked, unsubstituted + 24 UDP-N-acetyl-alpha-D-glucosamine(2-) ⇌ 24 H+ + Myristoyllipoteichoic acid (n=24), linked, N-acetyl-D-glucosamine + 24 UDP  (cytosol)
   Genes: BCER98_RS18910

69. palmitoyl-lipoteichoic acid synthesis (n=24), linked, N-acetylglucosamine substituted (TECA5S160), EC 2.7.8.-
   Palmitoyllipoteichoic acid (n=24), linked, unsubstituted + 24 UDP-N-acetyl-alpha-D-glucosamine(2-) ⇌ 24 H+ + Palmitoyllipoteichoic acid (n=24), linked, N-acetyl-D-glucosamine + 24 UDP  (cytosol)
   Genes: BCER98_RS18910

70. anteisopentadecanoyl-lipoteichoic acid synthesis (n=24), linked, N-acetylglucosamine substituted (TECA5SAI15), EC 2.7.8.-
   Anteisopentadecanoyllipoteichoic acid (n=24), linked, unsubstituted + 24 UDP-N-acetyl-alpha-D-glucosamine(2-) ⇌ Anteisopentadecanoyllipoteichoic acid (n=24), linked, N-acetyl-D-glucosamine + 24 H+ + 24 UDP  (cytosol)
   Genes: BCER98_RS18910

71. isotetradecanoyl-lipoteichoic acid synthesis (n=24), linked, N-acetylglucosamine substituted (TECA5SI14), EC 2.7.8.-
   Isotetradecanoyllipoteichoic acid (n=24), linked, unsubstituted + 24 UDP-N-acetyl-alpha-D-glucosamine(2-) ⇌ 24 H+ + Isotetradecanoyllipoteichoic acid (n=24), linked, N-acetyl-D-glucosamine + 24 UDP  (cytosol)
   Genes: BCER98_RS18910

72. isopentadecanoyl-lipoteichoic acid synthesis (n=24), linked, N-acetylglucosamine substituted (TECA5SI15), EC 2.7.8.-
   Isopentadecanoyllipoteichoic acid (n=24), linked, unsubstituted + 24 UDP-N-acetyl-alpha-D-glucosamine(2-) ⇌ 24 H+ + Isopentadecanoyllipoteichoic acid (n=24), linked, N-acetyl-D-glucosamine + 24 UDP  (cytosol)
   Genes: BCER98_RS18910

73. isohexadecanoyl-lipoteichoic acid synthesis (n=24), linked, N-acetylglucosamine substituted (TECA5SI16), EC 2.7.8.-
   Isohexadecanoyllipoteichoic acid (n=24), linked, unsubstituted + 24 UDP-N-acetyl-alpha-D-glucosamine(2-) ⇌ 24 H+ + Isohexadecanoyllipoteichoic acid (n=24), linked, N-acetyl-D-glucosamine + 24 UDP  (cytosol)
   Genes: BCER98_RS18910

74. UDP-N-acetylenolpyruvoylglucosamine reductase (UAPGR), EC 1.1.1.158
   H+ + NADPH + UDP-N-acetyl-3-O-(1-carboxyvinyl)-D-glucosamine → NADP+ + UDP-N-acetylmuramate  (cytosol)
   Genes: murB or BCER98_RS07150 or murB or BCER98_RS07150 or murB or murB

75. UDP-N-acetylmuramoyl-L-alanine synthetase (UAMAS), EC 6.3.2.8
   L-alanine + ATP + UDP-N-acetylmuramate → ADP + H+ + phosphate + UDP-N-acetylmuramoyl-L-alanine  (cytosol)
   Genes: murC or bioD

76. UDP-N-acetylmuramoyl-L-alanyl-D-glutamate synthetase (UAMAGS), EC 6.3.2.9
   ATP + D-Glutamate + UDP-N-acetylmuramoyl-L-alanine → ADP + H+ + phosphate + UDP-N-acetylmuramoyl-L-alanyl-D-glutamate  (cytosol)
   Genes: murD or murD

77. UDP-N-acetylmuramoyl-L-alanyl-D-glutamate:L-lysine ligase (AMAGLL)
   ATP + L-lysine + UDP-N-acetylmuramoyl-L-alanyl-D-glutamate ⇌ ADP + H+ + phosphate + UDP-N-acetylmuramoyl-L-alanyl-alpha-D-glutamyl-L-lysine  (cytosol)
   Genes: BCER98_RS15095 or BCER98_RS15095 or BCER98_RS14410

78. UDP-N-acetylmuramoyl-L-alanyl-D-glutamyl-meso-2,6-diaminopimelate synthetase (UAAGDS), EC 6.3.2.13
   meso-2,6-Diaminoheptanedioate + ATP + UDP-N-acetylmuramoyl-L-alanyl-D-glutamate → ADP + H+ + phosphate + UDP-N-acetylmuramoyl-L-alanyl-D-gamma-glutamyl-meso-2,6-diaminopimelate  (cytosol)
   Genes: BCER98_RS12970

79. UDP-N-acetylmuramoyl-L-alanyl-D-glutamyl-meso-2,6-diaminopimeloyl-D-alanyl-D-alanine synthetase (UGMDDS), EC 6.3.2.15
   D-Alanyl-D-alanine + ATP + UDP-N-acetylmuramoyl-L-alanyl-D-gamma-glutamyl-meso-2,6-diaminopimelate → ADP + H+ + phosphate + UDP-N-acetylmuramoyl-L-alanyl-D-glutamyl-meso-2,6-diaminopimeloyl-D-alanyl-D-alanine  (cytosol)

80. Undecaprenyl diphosphate synthase (UDCPDPS), EC 2.5.1.31
   Farnesyl diphosphate + 8 Isopentenyl diphosphate → 8 Diphosphate + Undecaprenyl diphosphate  (cytosol)
   Genes: BCER98_RS12535

81. URFGTT, EC 2.1.1.-
   2-Octaprenyl-6-methoxy-1,4-benzoquinone + S-Adenosyl-L-methionine → 2-Octaprenyl-3-methyl-6-methoxy-1,4-benzoquinone + S-Adenosyl-L-homocysteine + H+  (cytosol)
   Genes: 315749.4.1267_13.peg or 315749.4.1631_13.peg

Genes: BCER98_RS18910, BCER98_RS10455, dltA, dltC, dltB, dltD, BCER98_RS15095, BCER98_RS14410, mraY, purB, 315749.4.44_5_4.peg, glnA, plsY, plsX, BCER98_RS02465, BCER98_RS08880, BCER98_RS10615, BCER98_RS06335, BCER98_RS04570, BCER98_RS08930, BCER98_RS19595, BCER98_RS06780, 315749.4.151_3.peg, BCER98_RS19810, cerA, rfbC, BCER98_RS12970, murG, murD, murC, bioD, murB, BCER98_RS07150, BCER98_RS10510, uppP, BCER98_RS08890, BCER98_RS03220, BCER98_RS12535, 315749.4.1267_13.peg, 315749.4.1631_13.peg